Pathway: Vitamin B6 metabolism - Streptomyces endophytica
KEGG pathway seng00750
Organism: Streptomyces endophytica (Prokaryotes > Bacteria > Actinomycetota > Streptomyces)
The steps and any description are KEGG's general ones. This genome's genes are matched to them by orthology.
Class: Metabolism > Metabolism of cofactors and vitamins

Reactions
* 2-Oxo-3-hydroxy-4-phosphobutanoate <=> O-Phospho-4-hydroxy-L-threonine. O-Phospho-4-hydroxy-L-threonine + 2-Oxoglutarate <=> 2-Oxo-3-hydroxy-4-phosphobutanoate + L-Glutamate (R05085, EC 2.6.1.52). Catalysed by phosphoserine aminotransferase: serC (OJ254_05740).
* Pyridoxine phosphate => Pyridoxal phosphate. Pyridoxine phosphate + Oxygen <=> Hydrogen peroxide + Pyridoxal phosphate (R00278, EC 1.4.3.5). Catalysed by pyridoxamine 5'-phosphate oxidase: pdxH (OJ254_05610), OJ254_11685.
* D-Ribose 5-phosphate + D-Glyceraldehyde 3-phosphate + L-Glutamine => Pyridoxal phosphate. D-Ribose 5-phosphate + D-Glyceraldehyde 3-phosphate + L-Glutamine <=> Pyridoxal phosphate + L-Glutamate + 3 H2O + Orthophosphate (R10089, EC 4.3.3.6). Catalysed by pyridoxal 5'-phosphate synthase pdxS subunit: pdxS (OJ254_20880); pyridoxal 5'-phosphate synthase pdxT subunit: pdxT (OJ254_20885).
* O-Phospho-4-hydroxy-L-threonine => 4-Hydroxy-L-threonine. O-Phospho-4-hydroxy-L-threonine + H2O <=> 4-Hydroxy-L-threonine + Orthophosphate (R05086, EC 4.2.3.1). Catalysed by threonine synthase: thrC (OJ254_02865), thrC (OJ254_05910).
* Pyridoxine <=> Pyridoxal. Pyridoxine + Oxygen <=> Pyridoxal + Hydrogen peroxide (R01711, EC 1.4.3.5). Catalysed by pyridoxamine 5'-phosphate oxidase: pdxH, OJ254_11685.
* Pyridoxamine phosphate => Pyridoxal phosphate. Pyridoxamine phosphate + H2O + Oxygen <=> Pyridoxal phosphate + Ammonia + Hydrogen peroxide (R00277, EC 1.4.3.5). Catalysed by pyridoxamine 5'-phosphate oxidase: pdxH, OJ254_11685.
* Pyridoxamine <=> Pyridoxal. Pyridoxamine + H2O + Oxygen <=> Pyridoxal + Ammonia + Hydrogen peroxide (R01710, EC 1.4.3.5). Catalysed by pyridoxamine 5'-phosphate oxidase: pdxH, OJ254_11685.

Modules complete in this genome
* Pyridoxal phosphate biosynthesis, R5P + glyceraldehyde-3P + glutamine => pyridoxal-P (M00916)
